Organism: Homo sapiens

Predicted complexes listed under this subunit:
- LPXN, PTPN12, PLEKHH1, [this subunit], ZBTB12 [hu.MAP3]
- LPXN, PTPN12, PTPN18, PSTPIP2, PLEKHH1, [this subunit], ZBTB12 [hu.MAP3]

Subunit: R3HDM2